One subsystem of EMBL GEMs Anditalea andensis LY1, a genome-scale metabolic model of Anditalea andensis LY1: 3 reactions and 2 genes.
The model file names no subsystems; reactions are grouped by the subsystem or pathway that their identifiers have in BiGG, VMH, KEGG or MetaCyc, so a group may be only a fragment of its pathway.

1. Alpha-N-arabinofuranosidase
   2 H2O + Alpha-L-Arabinan (3 subunits) -> 3 L-Arabinose  (extracellular space)
   Genes: WP_051719875.1

2. Ribitol transport in via proton symporter
   H+ [extracellular space] + Ribitol [extracellular space] -> H+ [cytosol] + Ribitol [cytosol]

3. Ribitol dehydrogenase, EC 1.1.1.56
   NAD+ + Ribitol <-> H+ + NADH + D-Ribulose  (cytosol)
   Genes: WP_035072860.1

Genes: WP_051719875.1, WP_035072860.1

Subsystem: Pentose and glucuronate interconversions